A KEGG organism pathway
Organism: Bifidobacterium bifidum S17 (Prokaryotes > Bacteria > Actinomycetota > Bifidobacterium)
Genes are placed on KEGG's reference pathway by orthology. The organism may not use every step.

Reaction sequence 1
1. D-Glucose 1-phosphate => dTDP-glucose. dTTP + D-Glucose 1-phosphate <=> Diphosphate + dTDP-glucose (R02328, EC 2.7.7.24). Catalysed by glucose-1-phosphate thymidylyltransferase: BBIF_0058.
2. dTDP-glucose => dTDP-4-oxo-6-deoxy-D-glucose. dTDP-glucose <=> dTDP-4-oxo-6-deoxy-D-glucose + H2O (R06513, EC 4.2.1.46). Catalysed by dTDP-glucose 4,6-dehydratase: rmlB1 (BBIF_0046), rmlB2 (BBIF_0051).
3. dTDP-4-oxo-6-deoxy-D-glucose <=> dTDP-4-dehydro-beta-L-rhamnose (R06514, EC 5.1.3.13). Catalysed by dTDP-4-dehydrorhamnose 3,5-epimerase/reductase: rmlC (BBIF_0053).
4. dTDP-4-dehydro-beta-L-rhamnose => dTDP-L-rhamnose. dTDP-L-rhamnose + NADP+ <=> dTDP-4-dehydro-beta-L-rhamnose + NADPH + H+ (R02777, EC 1.1.1.133). Catalysed by dTDP-4-dehydrorhamnose 3,5-epimerase/reductase: rmlC.

Further reactions
- D-Glucose 1-phosphate <=> D-Glucose 6-phosphate (R08639, EC 5.4.2.2). Catalysed by phosphoglucomutase: pgm (BBIF_1459).
- 1D-myo-Inositol 3-phosphate => myo-Inositol. 1D-myo-Inositol 3-phosphate + H2O <=> myo-Inositol + Orthophosphate (R01187, EC 3.1.3.25). Catalysed by myo-inositol-1(or 4)-monophosphatase: BBIF_0656.
- myo-Inositol => 2,4,6/3,5-Pentahydroxycyclohexanone. myo-Inositol + NAD+ <=> 2,4,6/3,5-Pentahydroxycyclohexanone + NADH + H+ (R01183, EC 1.1.1.18). Catalysed by myo-inositol 2-dehydrogenase / D-chiro-inositol 1-dehydrogenase: iolG (BBIF_1355).
- D-Glucose => D-Glucose 6-phosphate. ATP + D-Glucose <=> ADP + D-Glucose 6-phosphate (R00299, EC 2.7.1.2). Catalysed by glucokinase: glk2 (BBIF_1369), BBIF_0999, BBIF_0396.

The pathway described above: Streptomycin biosynthesis - Bifidobacterium bifidum S17
KEGG pathway bbi00521
Class: Metabolism > Biosynthesis of other secondary metabolites

Modules complete in this genome
- dTDP-L-Rha biosynthesis, Glc-1P => dTDP-L-Rha (M00793)
